A KEGG organism pathway
Organism: Robiginitalea biformata (Prokaryotes > Bacteria > Bacteroidota > Robiginitalea)
Genes are placed on KEGG's reference pathway by orthology. The organism may not use every step.

## Reaction sequence 1
1. Pyruvate + Thiamin diphosphate => 2-(alpha-Hydroxyethyl)thiamine diphosphate. Pyruvate + Thiamin diphosphate <=> 2-(alpha-Hydroxyethyl)thiamine diphosphate + CO2 (R00014, EC 1.2.4.1). Catalysed by pyruvate dehydrogenase E1 component subunit alpha: RB2501_09640; pyruvate dehydrogenase E1 component subunit beta: RB2501_03190.
2. 2-(alpha-Hydroxyethyl)thiamine diphosphate + Enzyme N6-(lipoyl)lysine <=> [Dihydrolipoyllysine-residue acetyltransferase] S-acetyldihydrolipoyllysine + Thiamin diphosphate (R03270, EC 1.2.4.1). Catalysed by pyruvate dehydrogenase E1 component subunit alpha: RB2501_09640; pyruvate dehydrogenase E1 component subunit beta: RB2501_03190.
3. [Dihydrolipoyllysine-residue acetyltransferase] S-acetyldihydrolipoyllysine <=> Acetyl-CoA + Enzyme N6-(dihydrolipoyl)lysine. Acetyl-CoA + Enzyme N6-(dihydrolipoyl)lysine <=> CoA + [Dihydrolipoyllysine-residue acetyltransferase] S-acetyldihydrolipoyllysine (R02569, EC 2.3.1.12). Catalysed by pyruvate dehydrogenase E2 component (dihydrolipoyllysine-residue acetyltransferase): RB2501_09645.
- Alternative to steps 1-3: Pyruvate => Acetyl-CoA. Pyruvate + CoA + NAD+ <=> Acetyl-CoA + CO2 + NADH + H+ (R00209, EC 1.2.1.104). Catalysed by pyruvate dehydrogenase E1 component subunit alpha: RB2501_09640; pyruvate dehydrogenase E1 component subunit beta: RB2501_03190; dihydrolipoyl dehydrogenase: RB2501_14314, RB2501_12642; pyruvate dehydrogenase E2 component (dihydrolipoyllysine-residue acetyltransferase): RB2501_09645.
4. Enzyme N6-(dihydrolipoyl)lysine <=> Enzyme N6-(lipoyl)lysine. Enzyme N6-(dihydrolipoyl)lysine + NAD+ <=> Enzyme N6-(lipoyl)lysine + NADH + H+ (R07618, EC 1.8.1.4). Catalysed by dihydrolipoyl dehydrogenase: RB2501_14314, RB2501_12642.

## Reaction sequence 2
1. Acetyl-CoA <=> Acetyl phosphate. Acetyl-CoA + Orthophosphate <=> CoA + Acetyl phosphate (R00230, EC 2.3.1.8). Catalysed by phosphate acetyltransferase: RB2501_09605.
2. Acetyl phosphate <=> Acetate. ATP + Acetate <=> ADP + Acetyl phosphate (R00315, EC 2.7.2.1). Catalysed by acetate kinase: RB2501_09610.

## Reaction sequence 3
1. Phosphoenolpyruvate + CO2 => Oxaloacetate. Orthophosphate + Oxaloacetate <=> H2O + Phosphoenolpyruvate + CO2 (R00345, EC 4.1.1.31). Catalysed by phosphoenolpyruvate carboxylase: RB2501_02240.
2. Oxaloacetate <=> (S)-Malate. (S)-Malate + NAD+ <=> Oxaloacetate + NADH + H+ (R00342, EC 1.1.1.37). Catalysed by malate dehydrogenase: RB2501_10467.

## Reaction sequence 4
1. (S)-Malate <=> Pyruvate + CO2. (S)-Malate + NADP+ <=> Pyruvate + CO2 + NADPH + H+ (R00216, EC 1.1.1.40). Catalysed by malate dehydrogenase (oxaloacetate-decarboxylating)(NADP+): RB2501_03625.
2. Pyruvate <=> Phosphoenolpyruvate. ATP + Pyruvate + Orthophosphate <=> AMP + Phosphoenolpyruvate + Diphosphate (R00206, EC 2.7.9.1). Catalysed by pyruvate, orthophosphate dikinase: RB2501_13514.

## Further reactions
- Phosphoenolpyruvate => Pyruvate. ATP + Pyruvate <=> ADP + Phosphoenolpyruvate (R00200, EC 2.7.1.40). Catalysed by pyruvate kinase: RB2501_07555.
- Acetate <=> Acetyl adenylate. ATP + Acetate <=> Diphosphate + Acetyl adenylate (R00316, EC 6.2.1.1). Catalysed by acetyl-CoA synthetase: RB2501_13069.
- Acetyl adenylate <=> Acetyl-CoA. Acetyl adenylate + CoA <=> AMP + Acetyl-CoA (R00236, EC 6.2.1.1). Catalysed by acetyl-CoA synthetase: RB2501_13069.
- Acetyl-CoA => Acetoacetyl-CoA. 2 Acetyl-CoA <=> CoA + Acetoacetyl-CoA (R00238, EC 2.3.1.9). Catalysed by acetyl-CoA C-acetyltransferase: RB2501_12989.
- Acetyl-CoA => Malonyl-CoA. ATP + Acetyl-CoA + HCO3- <=> ADP + Orthophosphate + Malonyl-CoA (R00742, EC 6.4.1.2). Catalysed by acetyl-CoA carboxylase, biotin carboxylase subunit: RB2501_07370; acetyl-CoA carboxylase carboxyl transferase subunit alpha: RB2501_12367; acetyl-CoA carboxylase carboxyl transferase subunit beta: RB2501_02715; acetyl-CoA carboxylase biotin carboxyl carrier protein: RB2501_07365.
- Acetyl-CoA => alpha-Isopropylmalate. alpha-Isopropylmalate + CoA <=> Acetyl-CoA + 3-Methyl-2-oxobutanoic acid + H2O (R01213, EC 2.3.3.13). Catalysed by 2-isopropylmalate synthase: RB2501_15799.
- Oxaloacetate <=> Phosphoenolpyruvate. ATP + Oxaloacetate <=> ADP + Phosphoenolpyruvate + CO2 (R00341, EC 4.1.1.49). Catalysed by phosphoenolpyruvate carboxykinase (ATP): RB2501_03670, RB2501_08345.
- Phosphoenolpyruvate => Pyruvate. Nucleoside triphosphate + Pyruvate <=> NDP + Phosphoenolpyruvate (R02320, EC 2.7.1.40). Catalysed by pyruvate kinase: RB2501_07555.
- (S)-Malate <=> Fumarate. (S)-Malate <=> Fumarate + H2O (R01082, EC 4.2.1.2). Catalysed by fumarate hydratase, class II: RB2501_15624.
- (R)-S-Lactoylglutathione => (R)-Lactate. (R)-S-Lactoylglutathione + H2O <=> Glutathione + (R)-Lactate (R01736, EC 3.1.2.6). Catalysed by hydroxyacylglutathione hydrolase: RB2501_07245, RB2501_09155, RB2501_10237.
- (R)-Lactaldehyde <=> Methylglyoxal. (R)-Lactaldehyde + NAD+ <=> Methylglyoxal + NADH + H+ (R02527, EC 1.1.1.79). Catalysed by glyoxylate/hydroxypyruvate reductase: RB2501_14994.
- Methylglyoxal <=> (S)-Lactaldehyde. (S)-Lactaldehyde + NADP+ <=> Methylglyoxal + NADPH + H+ (R02260, EC 1.1.1.283). Catalysed by methylglyoxal/glyoxal reductase: RB2501_06505.
- (R)-S-Lactoylglutathione <=> Methylglyoxal. (R)-S-Lactoylglutathione <=> Glutathione + Methylglyoxal (R02530, EC 4.4.1.5). Catalysed by lactoylglutathione lyase: RB2501_13684, RB2501_10897.

This pathway is Pyruvate metabolism - Robiginitalea biformata.
KEGG pathway rbi00620
Class: Metabolism > Carbohydrate metabolism

## Modules complete in this genome
- Phosphate acetyltransferase-acetate kinase pathway, acetyl-CoA => acetate (M00579)
- CAM (Crassulacean acid metabolism), dark (M00168)
- Pyruvate oxidation, pyruvate => acetyl-CoA (M00307)
- CAM (Crassulacean acid metabolism), light (M00169)
